Gut microbiome atlas model msp_0292: Starch and sucrose metabolism
Organism: unclassified Lachnospiraceae (metagenomic species pangenome msp_0292)
8 reactions.
The model file names no subsystems; reactions are grouped by the subsystem or pathway that their identifiers have in BiGG, VMH, KEGG or MetaCyc, so a group may be only a fragment of its pathway.

reaction | equation | compartment | EC | gene rule | PMID
1,4-alpha-D-Glucan:orthophosphate alpha-D-glucosyltransferase | Phosphate + H+ + Starch <-> Glucose-1-phosphate + Amylose | cytosol | 2.4.1.1 | - | -
ATP:alpha-D-glucose-1-phosphate adenyltransferase | ATP + Glucose-1-phosphate <-> PPi + ADPglucose | cytosol | 2.7.7.27 | - | -
Cyclomaltodextrin dextrin-hydrolase (decyclizing) | H2O + Cyclomaltodextrin -> Maltodextrin | cytosol | 3.2.1.54 | - | -
1,4-alpha-D-Glucan maltohydrolase | Starch -> 4 D-Glucose + Maltose | cytosol | 3.2.1.2 | - | -
Amylomaltase (maltotriose) | Maltose + Amylotriose <-> D-Glucose + Maltotetraose | cytosol | 2.4.1.25 | - | -
Amylomaltase (maltotetraose) | Maltose + Maltotetraose <-> D-Glucose + Maltopentaose | cytosol | 2.4.1.25 | - | -
Amylomaltase (maltopentaose) | Maltose + Maltopentaose <-> D-Glucose + Maltohexaose | cytosol | 2.4.1.25 | - | -
alpha-D-Glucoside glucohydrolase | H2O + Maltose -> 2 D-Glucose | cytosol | 3.2.1.20 | - | -